Coenzyme A biosynthesis in Skermanella aerolata

Class: Cofactor biosynthesis. Proteins placed by automatic annotation (unreviewed entries).

Sub-pathway: CoA from (R)-pantothenate
Step 1 of 5: pantothenate kinase (EC 2.7.1.33). Genes: coaX (SAE02_09580, A0A512DKT4)
  (R)-pantothenate + ATP = (R)-4'-phosphopantothenate + ADP + H(+) [RHEA:16373]
Step 3 of 5: phosphopantothenoylcysteine decarboxylase (EC 4.1.1.36); phosphopantothenate--cysteine ligase (CTP) (EC 6.3.2.5). Genes: coaBC (SAE02_26130, A0A512DPQ4)
  N-[(R)-4-phosphopantothenoyl]-L-cysteine + H(+) = (R)-4'-phosphopantetheine + CO2 [RHEA:16793]
  (R)-4'-phosphopantothenate + L-cysteine + CTP = N-[(R)-4-phosphopantothenoyl]-L-cysteine + CMP + diphosphate + H(+) [RHEA:19397]
Step 4 of 5: pantetheine-phosphate adenylyltransferase (EC 2.7.7.3). Genes: coaD (SAE02_52470, A0A512DXA8)
  (R)-4'-phosphopantetheine + ATP + H(+) = 3'-dephospho-CoA + diphosphate [RHEA:19801]
Step 5 of 5: dephospho-CoA kinase (EC 2.7.1.24). Genes: coaE (SAE02_23470, A0A512DNZ9)
  3'-dephospho-CoA + ATP = ADP + CoA + H(+) [RHEA:18245]
